A KEGG organism pathway
Organism: Pseudomonas frederiksbergensis (Prokaryotes > Bacteria > other Gammaproteobacteria > Pseudomonas)
The steps and any description are KEGG's general ones. This genome's genes are matched to them by orthology.

[Reaction sequence 1]
(1) Catechol => 2-Hydroxymuconate semialdehyde. Catechol + Oxygen <=> 2-Hydroxymuconate semialdehyde (R00816, EC 1.13.11.2). Catalysed by catechol 2,3-dioxygenase: PFAS1_28790.
(2) 2-Hydroxymuconate semialdehyde => 2-Hydroxymuconate. 2-Hydroxymuconate semialdehyde + NAD+ + H2O <=> 2-Hydroxymuconate + NADH + H+ (R02762, EC 1.2.1.85). Catalysed by aminomuconate-semialdehyde/2-hydroxymuconate-6-semialdehyde dehydrogenase: PFAS1_28785.
(3) 2-Hydroxymuconate <=> gamma-Oxalocrotonate (R03966, EC 5.3.2.6). Catalysed by 4-oxalocrotonate tautomerase: PFAS1_09710, PFAS1_28755.
(4) gamma-Oxalocrotonate => 2-Hydroxy-2,4-pentadienoate. gamma-Oxalocrotonate <=> 2-Hydroxy-2,4-pentadienoate + CO2 (R02602, EC 4.1.1.77). Catalysed by 2-oxo-3-hexenedioate decarboxylase: PFAS1_28760.
Alternative to steps 2-4: 2-Hydroxymuconate semialdehyde => 2-Hydroxy-2,4-pentadienoate. 2-Hydroxy-2,4-pentadienoate + Formate <=> 2-Hydroxymuconate semialdehyde + H2O (R02604, EC 3.7.1.9). Catalysed by 2-hydroxymuconate-semialdehyde hydrolase: PFAS1_28780.
(5) 2-Hydroxy-2,4-pentadienoate => 4-Hydroxy-2-oxopentanoate. 2-Hydroxy-2,4-pentadienoate + H2O <=> 4-Hydroxy-2-oxopentanoate (R02601, EC 4.2.1.80). Catalysed by 2-oxopent-4-enoate/cis-2-oxohex-4-enoate hydratase: PFAS1_28775.
(6) 4-Hydroxy-2-oxopentanoate => Pyruvate + Acetaldehyde. Acetaldehyde + Pyruvate <=> 4-Hydroxy-2-oxopentanoate (R00750, EC 4.1.3.39). Catalysed by 4-hydroxy-2-oxovalerate/4-hydroxy-2-oxohexanoate aldolase: PFAS1_28765.
(7) Acetaldehyde <=> Acetyl-CoA. Acetaldehyde + CoA + NAD+ <=> Acetyl-CoA + NADH + H+ (R00228, EC 1.2.1.10). Catalysed by acetaldehyde/propanal dehydrogenase: PFAS1_28770.
(8) New starting compound: 4-Methylcatechol => 2-Hydroxy-5-methyl-cis,cis-muconic semialdehyde. 4-Methylcatechol + Oxygen <=> 2-Hydroxy-5-methyl-cis,cis-muconic semialdehyde (R05295, EC 1.13.11.2). Catalysed by catechol 2,3-dioxygenase: PFAS1_28790.
(9) 2-Hydroxy-5-methyl-cis,cis-muconic semialdehyde => 2-Hydroxy-5-methyl-cis,cis-muconate. 2-Hydroxy-5-methyl-cis,cis-muconic semialdehyde + NAD+ + H2O <=> 2-Hydroxy-5-methyl-cis,cis-muconate + NADH + H+ (R05353, EC 1.2.1.85). Catalysed by aminomuconate-semialdehyde/2-hydroxymuconate-6-semialdehyde dehydrogenase: PFAS1_28785.
(10) 2-Hydroxy-5-methyl-cis,cis-muconate <=> 2-Oxo-5-methyl-cis-muconate (R05389, EC 5.3.2.6). Catalysed by 4-oxalocrotonate tautomerase: PFAS1_09710, PFAS1_28755.
(11) 2-Oxo-5-methyl-cis-muconate => 2-Hydroxy-cis-hex-2,4-dienoate. 2-Oxo-5-methyl-cis-muconate <=> 2-Hydroxy-cis-hex-2,4-dienoate + CO2 (R05374, EC 4.1.1.77). Catalysed by 2-oxo-3-hexenedioate decarboxylase: PFAS1_28760.
Alternative to steps 9-11: 2-Hydroxy-5-methyl-cis,cis-muconic semialdehyde => 2-Hydroxy-cis-hex-2,4-dienoate. 2-Hydroxy-5-methyl-cis,cis-muconic semialdehyde + H2O <=> Formate + 2-Hydroxy-cis-hex-2,4-dienoate (R05865, EC 3.7.1.9). Catalysed by 2-hydroxymuconate-semialdehyde hydrolase: PFAS1_28780.
(12) 2-Hydroxy-cis-hex-2,4-dienoate => 4-Hydroxy-2-oxohexanoic acid. 2-Hydroxy-cis-hex-2,4-dienoate + H2O <=> 4-Hydroxy-2-oxohexanoic acid (R05864, EC 4.2.1.132). Catalysed by 2-oxopent-4-enoate/cis-2-oxohex-4-enoate hydratase: PFAS1_28775.
(13) 4-Hydroxy-2-oxohexanoic acid => Pyruvate + Propanal. Propanal + Pyruvate <=> 4-Hydroxy-2-oxohexanoic acid (R05298, EC 4.1.3.43). Catalysed by 4-hydroxy-2-oxovalerate/4-hydroxy-2-oxohexanoate aldolase: PFAS1_28765.
(14) Propanal => Propanoyl-CoA. Propanal + NAD+ + CoA <=> Propanoyl-CoA + NADH + H+ (R09097, EC 1.2.1.87). Catalysed by acetaldehyde/propanal dehydrogenase: PFAS1_28770.

[Reaction sequence 2]
(1) Catechol => cis,cis-Muconate. Catechol + Oxygen <=> cis,cis-Muconate (R00817, EC 1.13.11.1). Catalysed by catechol 1,2-dioxygenase: PFAS1_22835.
(2) cis,cis-Muconate <=> (S)-5-Oxo-2,5-dihydrofuran-2-acetate (R06989, EC 5.5.1.1). Catalysed by muconate cycloisomerase: PFAS1_22825.
(3) (S)-5-Oxo-2,5-dihydrofuran-2-acetate <=> 2-Oxo-2,3-dihydrofuran-5-acetate (R06990, EC 5.3.3.4). Catalysed by muconolactone D-isomerase: PFAS1_22830.
(4) 2-Oxo-2,3-dihydrofuran-5-acetate => 3-Oxoadipate. 2-Oxo-2,3-dihydrofuran-5-acetate + H2O <=> 3-Oxoadipate (R02991, EC 3.1.1.24). Catalysed by 3-oxoadipate enol-lactonase: PFAS1_18050.

[Further reactions]
Cyclohexane-1-carboxylate => trans-4-Hydroxycyclohexanecarboxylate. Cyclohexane-1-carboxylate + 2 Reduced ferredoxin + Oxygen + 2 H+ <=> trans-4-Hydroxycyclohexanecarboxylate + 2 Oxidized ferredoxin + H2O (R13327, EC 1.14.15.40). Catalysed by ferredoxin, 2Fe-2S: PFAS1_06055.
3-Oxoadipyl-CoA => Succinyl-CoA + Acetyl-CoA. Succinyl-CoA + Acetyl-CoA <=> CoA + 3-Oxoadipyl-CoA (R00829, EC 2.3.1.16, 2.3.1.174). Catalysed by acetyl-CoA acyltransferase: PFAS1_03295, fadA (PFAS1_20945); 3-oxoadipyl-CoA thiolase: PFAS1_18020.
3,4-Dihydroxybenzoate => 3-Carboxy-cis,cis-muconate. 3,4-Dihydroxybenzoate + Oxygen <=> 3-Carboxy-cis,cis-muconate (R01631, EC 1.13.11.3). Catalysed by protocatechuate 3,4-dioxygenase, alpha subunit: PFAS1_18030; protocatechuate 3,4-dioxygenase, beta subunit: PFAS1_18025.
3-Carboxy-cis,cis-muconate => 2-Carboxy-2,5-dihydro-5-oxofuran-2-acetate. 2-Carboxy-2,5-dihydro-5-oxofuran-2-acetate <=> 3-Carboxy-cis,cis-muconate (R03307, EC 5.5.1.2). Catalysed by 3-carboxy-cis,cis-muconate cycloisomerase: PFAS1_18045.
2-Carboxy-2,5-dihydro-5-oxofuran-2-acetate <=> 2-Oxo-2,3-dihydrofuran-5-acetate. 2-Carboxy-2,5-dihydro-5-oxofuran-2-acetate <=> 2-Oxo-2,3-dihydrofuran-5-acetate + CO2 (R03470, EC 4.1.1.44). Catalysed by 4-carboxymuconolactone decarboxylase: PFAS1_07005, PFAS1_18055, PFAS1_24465.
4-Hydroxybenzoate <=> 3,4-Dihydroxybenzoate. 4-Hydroxybenzoate + Oxygen + NADPH + H+ <=> 3,4-Dihydroxybenzoate + NADP+ + H2O (R01298, EC 1.14.13.2). Catalysed by p-hydroxybenzoate 3-monooxygenase: PFAS1_05320.
4-Hydroxybenzoyl-CoA => 4-Hydroxybenzoate. 4-Hydroxybenzoyl-CoA + H2O <=> 4-Hydroxybenzoate + CoA (R01301, EC 3.1.2.23). Catalysed by 4-hydroxybenzoyl-CoA thioesterase: PFAS1_04955.
3-Hydroxypimeloyl-CoA => 3-Oxopimeloyl-CoA. 3-Hydroxypimeloyl-CoA + NAD+ <=> 3-Oxopimeloyl-CoA + NADH + H+ (R05305, EC 1.1.1.35). Catalysed by 3-hydroxyacyl-CoA dehydrogenase / enoyl-CoA hydratase / 3-hydroxybutyryl-CoA epimerase: PFAS1_20255; 3-hydroxyacyl-CoA dehydrogenase / enoyl-CoA hydratase / 3-hydroxybutyryl-CoA epimerase / enoyl-CoA isomerase: PFAS1_20940.
3-Oxopimeloyl-CoA => Glutaryl-CoA. 3-Oxopimeloyl-CoA + CoA <=> Glutaryl-CoA + Acetyl-CoA (R05586, EC 2.3.1.16). Catalysed by acetyl-CoA acyltransferase: PFAS1_03295, fadA.
Glutaryl-CoA => Crotonoyl-CoA. Glutaryl-CoA + Electron-transferring flavoprotein <=> Crotonoyl-CoA + Reduced electron-transferring flavoprotein + CO2 (R02488, EC 1.3.8.6). Catalysed by glutaryl-CoA dehydrogenase: PFAS1_10420.
Crotonoyl-CoA => (S)-3-Hydroxybutanoyl-CoA. (S)-3-Hydroxybutanoyl-CoA <=> Crotonoyl-CoA + H2O (R03026, EC 4.2.1.17). Catalysed by enoyl-CoA hydratase: PFAS1_25805; 3-hydroxyacyl-CoA dehydrogenase / enoyl-CoA hydratase / 3-hydroxybutyryl-CoA epimerase: PFAS1_20255; 3-hydroxyacyl-CoA dehydrogenase / enoyl-CoA hydratase / 3-hydroxybutyryl-CoA epimerase / enoyl-CoA isomerase: PFAS1_20940.
(S)-3-Hydroxybutanoyl-CoA => Acetoacetyl-CoA. (S)-3-Hydroxybutanoyl-CoA + NADP+ <=> Acetoacetyl-CoA + NADPH + H+ (R01976, EC 1.1.1.157). Catalysed by 3-hydroxybutyryl-CoA dehydrogenase: PFAS1_22300.
Acetoacetyl-CoA => Acetyl-CoA. 2 Acetyl-CoA <=> CoA + Acetoacetyl-CoA (R00238, EC 2.3.1.16, 2.3.1.9). Catalysed by acetyl-CoA C-acetyltransferase: PFAS1_00065, PFAS1_07855, PFAS1_20250, PFAS1_22485, PFAS1_25795, PFAS1_26250; acetyl-CoA acyltransferase: PFAS1_03295, fadA.
3-Sulfocatechol => 2-Hydroxymuconate. 3-Sulfocatechol + Oxygen + H2O <=> 2-Hydroxymuconate + Sulfite (R07795, EC 1.13.11.2). Catalysed by catechol 2,3-dioxygenase: PFAS1_28790.
Benzoate => (1R,6S)-1,6-Dihydroxycyclohexa-2,4-diene-1-carboxylate. Benzoate + NADH + H+ + Oxygen <=> (1R,6S)-1,6-Dihydroxycyclohexa-2,4-diene-1-carboxylate + NAD+ (R05621, EC 1.14.12.10). Catalysed by benzoate/toluate 1,2-dioxygenase subunit alpha: PFAS1_22845; benzoate/toluate 1,2-dioxygenase subunit beta: PFAS1_22850; benzoate/toluate 1,2-dioxygenase reductase component: PFAS1_22855.
(1R,6S)-1,6-Dihydroxycyclohexa-2,4-diene-1-carboxylate => Catechol. (1R,6S)-1,6-Dihydroxycyclohexa-2,4-diene-1-carboxylate + NAD+ <=> Catechol + NADH + CO2 + H+ (R00813, EC 1.3.1.25). Catalysed by dihydroxycyclohexadiene carboxylate dehydrogenase: benD (PFAS1_22860).
Benzoate => (1R,6S)-1,6-Dihydroxycyclohexa-2,4-diene-1-carboxylate. Benzoate + NADPH + H+ + Oxygen <=> (1R,6S)-1,6-Dihydroxycyclohexa-2,4-diene-1-carboxylate + NADP+ (R05622, EC 1.14.12.10). Catalysed by benzoate/toluate 1,2-dioxygenase subunit alpha: PFAS1_22845; benzoate/toluate 1,2-dioxygenase subunit beta: PFAS1_22850; benzoate/toluate 1,2-dioxygenase reductase component: PFAS1_22855.

Name of this pathway: Benzoate degradation - Pseudomonas frederiksbergensis
KEGG pathway pfk00362
Class: Metabolism > Xenobiotics biodegradation and metabolism

[Modules complete in this genome]
Benzoate degradation, benzoate => catechol / methylbenzoate => methylcatechol (M00551)
Catechol ortho-cleavage, catechol => 3-oxoadipate (M00568)
Catechol meta-cleavage, catechol => acetyl-CoA / 4-methylcatechol => propanoyl-CoA (M00569)
